A KEGG organism pathway
Organism: Dactylosporangium sp. AC04546 (Prokaryotes > Bacteria > Actinomycetota > Dactylosporangium)
Genes are placed on KEGG's reference pathway by orthology. The organism may not use every step.
Only part of this genome's gene assignments is listed here.

Reactions:
  3-Oxopropanoate => Acetyl-CoA. 3-Oxopropanoate + CoA + NAD+ <=> Acetyl-CoA + CO2 + NADH + H+ (R00705, EC 1.2.1.18, 1.2.1.27). Catalysed by malonate-semialdehyde dehydrogenase (acetylating) / methylmalonate-semialdehyde dehydrogenase: KZZ52_11930.
  3-Oxopropanoate => Acetyl-CoA. 3-Oxopropanoate + CoA + NADP+ <=> Acetyl-CoA + CO2 + NADPH + H+ (R00706, EC 1.2.1.18). Catalysed by malonate-semialdehyde dehydrogenase (acetylating) / methylmalonate-semialdehyde dehydrogenase: KZZ52_11930.
  beta-Alanine <=> 3-Oxopropanoate. beta-Alanine + 2-Oxoglutarate <=> 3-Oxopropanoate + L-Glutamate (R00908, EC 2.6.1.19, 2.6.1.55). Catalysed by 4-aminobutyrate aminotransferase / (S)-3-amino-2-methylpropionate transaminase / 5-aminovalerate transaminase: gabT (KZZ52_55200); taurine---2-oxoglutarate transaminase: KZZ52_11965.
  beta-Alanine => Pantothenate. ATP + (R)-Pantoate + beta-Alanine <=> AMP + Diphosphate + Pantothenate (R02473, EC 6.3.2.1). Catalysed by pantoate--beta-alanine ligase: panC (KZZ52_01270).
  L-Aspartate => beta-Alanine. L-Aspartate <=> beta-Alanine + CO2 (R00489, EC 4.1.1.11). Catalysed by aspartate 1-decarboxylase: panD (KZZ52_01275).
  5,6-Dihydrouracil <=> 3-Ureidopropionate. 5,6-Dihydrouracil + H2O <=> 3-Ureidopropionate (R02269, EC 3.5.2.2). Catalysed by dihydropyrimidinase: hydA (KZZ52_11925).
  3-Aminopropanal => beta-Alanine. 3-Aminopropanal + NAD+ + H2O <=> beta-Alanine + NADH + H+ (R00904, EC 1.2.1.3). Catalysed by aldehyde dehydrogenase (NAD+): KZZ52_04845, KZZ52_48890.
  4-Aminobutyraldehyde => 4-Aminobutanoate. 4-Aminobutyraldehyde + NAD+ + H2O <=> 4-Aminobutanoate + NADH + H+ (R02549, EC 1.2.1.3). Catalysed by aldehyde dehydrogenase (NAD+): KZZ52_04845, KZZ52_48890.

The pathway described above: beta-Alanine metabolism - Dactylosporangium sp. AC04546
KEGG pathway dact00410
Class: Metabolism > Metabolism of other amino acids
